SRR22360817_bin.21 (ParkinsonLab/Chicken_microbiome): glycolysis III (from glucose)
Organism: Candidatus Gallimonas intestinavium
31 reactions and 7 genes.

reaction | equation | compartment | EC | gene rule | PMID
rxn00148_c0: ATP:pyruvate 2-O-phosphotransferase | H+ + ADP + Phosphoenolpyruvate → ATP + Pyruvate | cytosol | 2.7.1.40 | k141_181925_4281_2872 | -
rxn00304_c0: GTP:pyruvate 2-O-phosphotransferase | H+ + Phosphoenolpyruvate + GDP → Pyruvate + GTP | cytosol | 2.7.1.40 | k141_181925_4281_2872 | -
rxn00460_c0: UTP:pyruvate 2-O-phosphotransferase | H+ + UDP + Phosphoenolpyruvate → Pyruvate + UTP | cytosol | 2.7.1.40 | k141_181925_4281_2872 | -
rxn00556_c0: UTP:D-fructose-6-phosphate 1-phosphotransferase | UTP + D-fructose-6-phosphate → H+ + UDP + D-fructose-1,6-bisphosphate | cytosol | 2.7.1.11 | k141_189432_300_1256 or k141_71374_14425_13367 | -
rxn00786_c0: D-fructose-1,6-bisphosphate D-glyceraldehyde-3-phosphate-lyase (glycerone-phosphate-forming) | D-fructose-1,6-bisphosphate ⇌ Glyceraldehyde3-phosphate + Glycerone-phosphate | cytosol | 4.1.2.13, 4.1.2.7 | k141_77390_1274_348 | -
rxn00747_c0: D-glyceraldehyde-3-phosphate aldose-ketose-isomerase | Glyceraldehyde3-phosphate ⇌ Glycerone-phosphate | cytosol | 5.3.1.1 | k141_79354_1755_2492 | -
rxn01334_c0: Sedoheptulose 1,7-bisphosphate D-glyceraldehyde-3-phosphate-lyase | Sedoheptulose 1,7-bisphosphate ⇌ Glycerone-phosphate + D-Erythrose4-phosphate | cytosol | 4.1.2.13, 4.1.2.7 | k141_77390_1274_348 | -
rxn01870_c0: D-Fructose 1-phosphate D-glyceraldehyde-3-phosphate-lyase | D-fructose-1-phosphate ⇌ Glycerone-phosphate + D-Glyceraldehyde | cytosol | 4.1.2.13, 4.1.2.7 | k141_77390_1274_348 | -
rxn15116_c0: beta-D-fructose-1,6-bisphosphate D-glyceraldehyde-3-phosphate-lyase (glycerone-phosphate-forming) | 1,6-di-O-phosphonato-beta-D-fructofuranose ⇌ Glyceraldehyde3-phosphate + Glycerone-phosphate | cytosol | 4.1.2.13, 4.1.2.7 | k141_77390_1274_348 | -
rxn01347_c0: UTP:Sedoheptulose 7-phosphate 1-phosphotransferase | UTP + Sedoheptulose7-phosphate → H+ + UDP + Sedoheptulose 1,7-bisphosphate | cytosol | 2.7.1.11 | k141_189432_300_1256 or k141_71374_14425_13367 | -
rxn02316_c0: UTP:D-Tagatose 6-phosphate 1-phosphotransferase | UTP + D-Tagatose 6-phosphate → H+ + UDP + D-Tagatose 1,6-biphosphate | cytosol | 2.7.1.11 | k141_189432_300_1256 or k141_71374_14425_13367 | -
rxn15065_c0: UTP:D-fructose-6-phosphate 1-phosphotransferase | UTP + 6-O-phosphonato-beta-D-fructofuranose → H+ + UDP + 1,6-di-O-phosphonato-beta-D-fructofuranose | cytosol | 2.7.1.11 | k141_189432_300_1256 or k141_71374_14425_13367 | -
rxn00545_c0: ATP:D-fructose-6-phosphate 1-phosphotransferase | ATP + D-fructose-6-phosphate → H+ + ADP + D-fructose-1,6-bisphosphate | cytosol | 2.7.1.11 | k141_189432_300_1256 or k141_71374_14425_13367 | -
rxn00840_c0: dATP:pyruvate 2-O-phosphotransferase | H+ + Phosphoenolpyruvate + dADP → Pyruvate + dATP | cytosol | 2.7.1.40 | k141_181925_4281_2872 | -
rxn01106_c0: 2-Phospho-D-glycerate 2,3-phosphomutase | 2-Phospho-D-glycerate ⇌ 3-Phosphoglycerate | cytosol | 5.4.2.12 | k141_79354_2509_3663 | -
rxn01100_c0: ATP:3-phospho-D-glycerate 1-phosphotransferase | ATP + 3-Phosphoglycerate ⇌ ADP + 1,3-Bisphospho-D-glycerate | cytosol | 2.7.2.3 | k141_79354_67_1086 | -
rxn01343_c0: ATP:Sedoheptulose 7-phosphate 1-phosphotransferase | ATP + Sedoheptulose7-phosphate → H+ + ADP + Sedoheptulose 1,7-bisphosphate | cytosol | 2.7.1.11 | k141_189432_300_1256 or k141_71374_14425_13367 | -
rxn01354_c0: dGTP:pyruvate 2-O-phosphotransferase | H+ + Phosphoenolpyruvate + dGDP → Pyruvate + dGTP | cytosol | 2.7.1.40 | k141_181925_4281_2872 | -
rxn01667_c0: NTP:pyruvate O2-phosphotransferase | H+ + Phosphoenolpyruvate + NDP → Pyruvate + NTP | cytosol | 2.7.1.40 | k141_181925_4281_2872 | -
rxn02314_c0: ATP:D-tagatose-6-phosphate 1-phosphotransferase | ATP + D-Tagatose 6-phosphate → H+ + ADP + D-Tagatose 1,6-biphosphate | cytosol | 2.7.1.11 | k141_189432_300_1256 or k141_71374_14425_13367 | -
rxn15493_c0: ATP:D-fructose-6-phosphate 1-phosphotransferase | ATP + 6-O-phosphonato-beta-D-fructofuranose → H+ + ADP + 1,6-di-O-phosphonato-beta-D-fructofuranose | cytosol | 2.7.1.11 | k141_189432_300_1256 or k141_71374_14425_13367 | -
rxn00411_c0: CTP:pyruvate 2-O-phosphotransferase | H+ + Phosphoenolpyruvate + CDP → Pyruvate + CTP | cytosol | 2.7.1.40 | k141_181925_4281_2872 | -
rxn00554_c0: CTP:D-fructose-6-phosphate 1-phosphotransferase | CTP + D-fructose-6-phosphate → H+ + CDP + D-fructose-1,6-bisphosphate | cytosol | 2.7.1.11 | k141_189432_300_1256 or k141_71374_14425_13367 | -
rxn01346_c0: CTP:Sedoheptulose 7-phosphate 1-phosphotransferase | CTP + Sedoheptulose7-phosphate → H+ + CDP + Sedoheptulose 1,7-bisphosphate | cytosol | 2.7.1.11 | k141_189432_300_1256 or k141_71374_14425_13367 | -
rxn02315_c0: CTP:D-Tagatose 6-phosphate 1-phosphotransferase | CTP + D-Tagatose 6-phosphate → H+ + CDP + D-Tagatose 1,6-biphosphate | cytosol | 2.7.1.11 | k141_189432_300_1256 or k141_71374_14425_13367 | -
rxn15063_c0: CTP:D-fructose-6-phosphate 1-phosphotransferase | CTP + 6-O-phosphonato-beta-D-fructofuranose → H+ + CDP + 1,6-di-O-phosphonato-beta-D-fructofuranose | cytosol | 2.7.1.11 | k141_189432_300_1256 or k141_71374_14425_13367 | -
rxn00517_c0: ITP:pyruvate 2-O-phosphotransferase | H+ + Phosphoenolpyruvate + IDP → Pyruvate + ITP | cytosol | 2.7.1.40 | k141_181925_4281_2872 | -
rxn00557_c0: ITP:D-fructose-6-phosphate 1-phosphotransferase | ITP + D-fructose-6-phosphate → H+ + IDP + D-fructose-1,6-bisphosphate | cytosol | 2.7.1.11 | k141_189432_300_1256 or k141_71374_14425_13367 | -
rxn01348_c0: ITP:Sedoheptulose 7-phosphate 1-phosphotransferase | ITP + Sedoheptulose7-phosphate → H+ + IDP + Sedoheptulose 1,7-bisphosphate | cytosol | 2.7.1.11 | k141_189432_300_1256 or k141_71374_14425_13367 | -
rxn02317_c0: ITP:D-Tagatose 6-phosphate 1-phosphotransferase | ITP + D-Tagatose 6-phosphate → H+ + IDP + D-Tagatose 1,6-biphosphate | cytosol | 2.7.1.11 | k141_189432_300_1256 or k141_71374_14425_13367 | -
rxn15066_c0: ITP:D-fructose-6-phosphate 1-phosphotransferase | ITP + 6-O-phosphonato-beta-D-fructofuranose → H+ + IDP + 1,6-di-O-phosphonato-beta-D-fructofuranose | cytosol | 2.7.1.11 | k141_189432_300_1256 or k141_71374_14425_13367 | -